UCC3
Organism: Arabidopsis thaliana
Protein name: Uclacyanin-3

Ligands in cell-cell communication lists:
- EXPA7 (Expansin-A7): listed by PlantPhoneDB; from STRING
- RHS19: listed by PlantPhoneDB; from STRING